MapMan bin: Protein homeostasis > autophagy > phagophore expansion > ATG8-phosphatidylethanolamine conjugation system
Species: Sorghum bicolor
Database: MapMan bin assignment (PLAZA 5.0)
Identifier: 19.3.3.4
Parent bin: Protein homeostasis > autophagy > phagophore expansion
Child terms with annotated genes: Protein homeostasis > autophagy > phagophore expansion > ATG8-phosphatidylethanolamine conjugation system > ubiquitin-fold protein (ATG8) (4); Protein homeostasis > autophagy > phagophore expansion > ATG8-phosphatidylethanolamine conjugation system > ATG8-maturation peptidase (ATG4) (1); Protein homeostasis > autophagy > phagophore expansion > ATG8-phosphatidylethanolamine conjugation system > ATG8-conjugation E2 protein (ATG3) (2)

Protein homeostasis > autophagy > phagophore expansion > ATG8-phosphatidylethanolamine conjugation system > ubiquitin-fold protein (ATG8) (4):
- LOC110436610 (autophagy-related protein 8C-like)
- LOC8071141 (autophagy-related protein 8C)
- LOC8155735 (autophagy-related protein 8D)
- LOC8080739 (autophagy-related protein 8A)

Protein homeostasis > autophagy > phagophore expansion > ATG8-phosphatidylethanolamine conjugation system > ATG8-maturation peptidase (ATG4) (1):
- LOC110436280 (cysteine protease ATG4B-like)

Protein homeostasis > autophagy > phagophore expansion > ATG8-phosphatidylethanolamine conjugation system > ATG8-conjugation E2 protein (ATG3) (2):
LOC110431628, LOC8081835
